Cell cycle organisation > germline development > male germ cell division > transcription factor (DUO1)
Oryza sativa Kitaake, MapMan bin assignment (PLAZA 5.0)

Identifier: 13.7.1.1
Parent bin: Cell cycle organisation > germline development > male germ cell division

Genes assigned to this bin (1):
- OsKitaake04g215900
